One subsystem of 1769779.3 (emmamglass/ProbioticsAndWomensHealth), a genome-scale metabolic model of Microbulbifer aggregans: 33 reactions and 30 genes.
The model file names no subsystems; reactions are grouped by the subsystem or pathway that their identifiers have in BiGG, VMH, KEGG or MetaCyc, so a group may be only a fragment of its pathway.
The model names genes by KEGG entries, such as micc:AUP74_03142. These are probably homologs, not this organism's own genes.

reaction | equation | compartment | EC | gene rule | PMID
Fatty-Acid Synthase | (R)-3-Hydroxyoctanoyl-[acyl-carrier protein] ⇌ (2E)-Octenoyl-[acp] + H2O | cytosol | 2.3.1.85, 2.3.1.86, 4.2.1.58 | micc:AUP74_03142 or micc:AUP74_01416 | -
Trans Oct-2-Enoyl-[Acp] Reductase | NAD + Octanoyl-ACP ⇌ NADH + H+ + (2E)-Octenoyl-[acp] | cytosol | 1.3.1.9, 2.3.1.86 | micc:AUP74_00153 | -
Fatty-Acid Synthase | D-3-Hydroxyhexanoyl-[acp] ⇌ (2E)-Hexenoyl-[acp] + H2O | cytosol | 2.3.1.85, 2.3.1.86, 4.2.1.58 | micc:AUP74_03142 or micc:AUP74_01416 | -
Trans Hex-2-Enoyl-[Acp]-Reductase | NAD + Hexanoyl-ACP ⇌ NADH + H+ + (2E)-Hexenoyl-[acp] | cytosol | 1.3.1.9, 2.3.1.86 | micc:AUP74_00153 | -
Fatty-Acid Synthase | (R)-3-Hydroxydecanoyl-[acyl-carrier protein] ⇌ (2E)-Decenoyl-[acp] + H2O + H+ | cytosol | 2.3.1.85, 2.3.1.86, 4.2.1.58 | micc:AUP74_03142 or micc:AUP74_01416 | -
2enoyl-acp reductase (c10:0) | NAD + Decanoyl-ACP ⇌ NADH + 2 H+ + (2E)-Decenoyl-[acp] | cytosol | 1.3.1.9, 2.3.1.86 | micc:AUP74_00153 | -
decenoyl-[acyl-carrier-protein] delta2-trans-delta3-cis-isomerase | (2E)-Decenoyl-[acp] ⇌ cis-3-Decenoyl-[acyl-carrier protein] | cytosol | 5.3.3.14 | micc:AUP74_01416 | -
Crotonoyl-[Acyl-Carrier-Protein] Hydratase | (R)-3-Hydroxybutanoyl-[acyl-carrier protein] ⇌ But-2-enoyl-[acyl-carrier protein] + H2O | cytosol | 4.2.1.58 | micc:AUP74_03142 or micc:AUP74_01416 | -
2enoyl-acp reductase (c4:0) | NAD + Butyryl-ACP ⇌ NADH + 2 H+ + But-2-enoyl-[acyl-carrier protein] | cytosol | 1.3.1.9, 2.3.1.86 | micc:AUP74_00153 | -
Fatty-Acid Synthase | D-3-Hydroxydodecanoyl-[acp] ⇌ (2E)-Dodecenoyl-[acp] + H2O | cytosol | 2.3.1.85, 2.3.1.86, 4.2.1.58 | micc:AUP74_03142 or micc:AUP74_01416 | -
Trans Dodec-2-Enoyl-[Acp] Reductase | NAD + Dodecanoyl-ACP ⇌ NADH + 2 H+ + (2E)-Dodecenoyl-[acp] | cytosol | 1.3.1.9, 2.3.1.86 | micc:AUP74_00153 | -
Fatty-Acid Synthase | HMA ⇌ (2E)-Tetradecenoyl-[acp] + H2O | cytosol | 2.3.1.85, 2.3.1.86, 4.2.1.59 | micc:AUP74_03142 or micc:AUP74_01416 | -
C-acyltransferase(decarboxylating, oxoacyl- and enoyl-reducing) | NAD + Myristoyl-ACP ⇌ NADH + 2 H+ + (2E)-Tetradecenoyl-[acp] | cytosol | 1.3.1.9, 2.3.1.86 | micc:AUP74_00153 | -
Fatty-Acid Synthase | R-3-hydroxypalmitoyl-acyl-carrierprotein- + 2 H+ ⇌ (2E)-Hexadecenoyl-[acp] + H2O | cytosol | 2.3.1.85, 2.3.1.86, 4.2.1.61 | micc:AUP74_03142 or micc:AUP74_01416 | -
2enoyl-acp reductase (c16:0) | NAD + hexadecanoyl-acp ⇌ NADH + H+ + (2E)-Hexadecenoyl-[acp] | cytosol | 1.3.1.9, 2.3.1.86 | micc:AUP74_00153 | -
Acyl-Coenzyme A Ligase | CoA + Palmitate + ATP → PPi + AMP + H+ + Palmitoyl-CoA | cytosol | 6.2.1.3 | bgm:CAL15_20670 or micc:AUP74_01730 or gni:GNIT_0186 or halm:FCF25_08255 or micc:AUP74_03302 or micc:AUP74_02222 or cgl:NCgl0279 or micc:AUP74_00410 | -
ACCOACr | ATP + Acetyl-CoA + H2CO3 → Malonyl-CoA + ADP + Phosphate + H+ | cytosol | 6.4.1.2 | micc:AUP74_03236 or micc:AUP74_02027 or micc:AUP74_01317 or micc:AUP74_01316 | -
FabD | H+ + Malonyl-CoA + ACP ⇌ CoA + Malonyl-acyl-carrierprotein- | cytosol | 2.3.1.39, 2.3.1.85, 2.3.1.86 | micc:AUP74_02633 | -
3-oxo-hexanoyl-[acyl-carrier protein] synthase | Butyryl-ACP + Malonyl-acyl-carrierprotein- ⇌ CO2 + 3-Oxohexanoyl-[acp] + ACP | cytosol | 2.3.1.179, 2.3.1.180, 2.3.1.41 | micc:AUP74_02630 or shi:Shel_01080 or micc:AUP74_01415 | -
3-Hydroxyhexanoyl-[Acyl-Carrier Protein] Reductase | NADP + D-3-Hydroxyhexanoyl-[acp] ⇌ 3-Oxohexanoyl-[acp] + NADPH | cytosol | 1.1.1.100, 2.3.1.85, 2.3.1.86 | lla:L1530 or dwd:DSCW_05820 or micc:AUP74_03311 or idi:CWC33_10415 or hyj:FHG12_01070 or micc:AUP74_01933 or dwd:DSCW_59060 or psab:PSAB_10135 or micc:AUP74_02632 or ccz:CCALI_00238 or pvs:A1sIA79_00930 | -
3-oxoacyl-[acyl-carrier-protein] synthase | Myristoyl-ACP + Malonyl-acyl-carrierprotein- ⇌ CO2 + 3-oxohexadecanoyl-acp + ACP | cytosol | 2.3.1.179, 2.3.1.180, 2.3.1.41 | micc:AUP74_02630 or shi:Shel_01080 or micc:AUP74_01415 | -
(3R)-3-Hydroxypalmitoyl-[acyl-carrier-protein]:NADP+ oxidoreductase | NADP + 2 H+ + R-3-hydroxypalmitoyl-acyl-carrierprotein- ⇌ 3-oxohexadecanoyl-acp + NADPH | cytosol | 1.1.1.100, 2.3.1.85, 2.3.1.86 | lla:L1530 or dwd:DSCW_05820 or micc:AUP74_03311 or idi:CWC33_10415 or hyj:FHG12_01070 or micc:AUP74_01933 or dwd:DSCW_59060 or psab:PSAB_10135 or micc:AUP74_02632 or ccz:CCALI_00238 or pvs:A1sIA79_00930 | -
3-oxo-decanoyl-[acyl-carrier protein] synthase | Octanoyl-ACP + Malonyl-acyl-carrierprotein- ⇌ CO2 + 3-oxodecanoyl-acp + ACP | cytosol | 2.3.1.179, 2.3.1.180, 2.3.1.41 | micc:AUP74_02630 or shi:Shel_01080 or micc:AUP74_01415 | -
(3R)-3-Hydroxydecanoyl-[acyl-carrier-protein]:NADP+ oxidoreductase | NADP + (R)-3-Hydroxydecanoyl-[acyl-carrier protein] ⇌ 3-oxodecanoyl-acp + NADPH + H+ | cytosol | 1.1.1.100, 2.3.1.85, 2.3.1.86 | lla:L1530 or dwd:DSCW_05820 or micc:AUP74_03311 or idi:CWC33_10415 or hyj:FHG12_01070 or micc:AUP74_01933 or dwd:DSCW_59060 or psab:PSAB_10135 or micc:AUP74_02632 or ccz:CCALI_00238 or pvs:A1sIA79_00930 | -
Beta-Ketoacyl-Acp Synthetase | Dodecanoyl-ACP + Malonyl-acyl-carrierprotein- ⇌ CO2 + 3-oxotetradecanoyl-acp + ACP | cytosol | 2.3.1.179, 2.3.1.180, 2.3.1.41 | micc:AUP74_02630 or shi:Shel_01080 or micc:AUP74_01415 | -
3-Oxo-Meristoyl-[Acyl-Carrier Protein] Reductase | NADP + HMA ⇌ 3-oxotetradecanoyl-acp + NADPH | cytosol | 1.1.1.100, 2.3.1.85, 2.3.1.86 | lla:L1530 or dwd:DSCW_05820 or micc:AUP74_03311 or idi:CWC33_10415 or hyj:FHG12_01070 or micc:AUP74_01933 or dwd:DSCW_59060 or psab:PSAB_10135 or micc:AUP74_02632 or ccz:CCALI_00238 or pvs:A1sIA79_00930 | -
3-oxo-octanoyl-[acyl-carrier protein] synthase | Hexanoyl-ACP + H+ + Malonyl-acyl-carrierprotein- ⇌ CO2 + 3-oxooctanoyl-acp + ACP | cytosol | 2.3.1.179, 2.3.1.180, 2.3.1.41 | micc:AUP74_02630 or shi:Shel_01080 or micc:AUP74_01415 | -
(3R)-3-Hydroxyoctanoyl-[acyl-carrier-protein]:NADP+ oxidoreductase | NADP + (R)-3-Hydroxyoctanoyl-[acyl-carrier protein] ⇌ 3-oxooctanoyl-acp + NADPH + H+ | cytosol | 1.1.1.100, 2.3.1.85, 2.3.1.86 | lla:L1530 or dwd:DSCW_05820 or micc:AUP74_03311 or idi:CWC33_10415 or hyj:FHG12_01070 or micc:AUP74_01933 or dwd:DSCW_59060 or psab:PSAB_10135 or micc:AUP74_02632 or ccz:CCALI_00238 or pvs:A1sIA79_00930 | -
Acetoacetyl-[Acyl-Carrier Protein] Synthase | Acetyl-ACP + Malonyl-acyl-carrierprotein- ⇌ CO2 + Acetoacetyl-ACP + ACP | cytosol | 2.3.1.179, 2.3.1.180, 2.3.1.41 | micc:AUP74_02630 or shi:Shel_01080 or micc:AUP74_01415 | -
(3R)-3-Hydroxybutanoyl-[acyl-carrier protein]:NADP+ oxidoreductase | NADP + (R)-3-Hydroxybutanoyl-[acyl-carrier protein] ⇌ Acetoacetyl-ACP + NADPH | cytosol | 1.1.1.100, 2.3.1.85, 2.3.1.86 | lla:L1530 or dwd:DSCW_05820 or micc:AUP74_03311 or idi:CWC33_10415 or hyj:FHG12_01070 or micc:AUP74_01933 or dwd:DSCW_59060 or psab:PSAB_10135 or micc:AUP74_02632 or ccz:CCALI_00238 or pvs:A1sIA79_00930 | -
3-oxo-dodecanoyl-[acyl-carrier protein] synthase | Decanoyl-ACP + Malonyl-acyl-carrierprotein- ⇌ CO2 + 3-oxododecanoyl-acp + ACP | cytosol | 2.3.1.179, 2.3.1.180, 2.3.1.41 | micc:AUP74_02630 or shi:Shel_01080 or micc:AUP74_01415 | -
3-Oxo-Dodecanoyl-[Acyl-Carrier Protein] Reductase | NADP + D-3-Hydroxydodecanoyl-[acp] ⇌ 3-oxododecanoyl-acp + NADPH | cytosol | 1.1.1.100, 2.3.1.85, 2.3.1.86 | lla:L1530 or dwd:DSCW_05820 or micc:AUP74_03311 or idi:CWC33_10415 or hyj:FHG12_01070 or micc:AUP74_01933 or dwd:DSCW_59060 or psab:PSAB_10135 or micc:AUP74_02632 or ccz:CCALI_00238 or pvs:A1sIA79_00930 | -
3-Oxoacyl-[Acyl-Carrier-Protein] Synthase Homolog | hexadecanoyl-acp + H+ + Malonyl-acyl-carrierprotein- ⇌ 3-Oxostearoyl-[acp] + CO2 + ACP | cytosol | 2.3.1.-, 2.3.1.179, 2.3.1.41 | micc:AUP74_02630 or shi:Shel_01080 or micc:AUP74_01415 | -

Subsystem: Fatty acid biosynthesis